NAD biosynthesis from 2-amino-3-carboxymuconate semialdehyde in Chlorella ohadii
Subsystem of Chlorella Ohadii GEM (fayazsoleymani/c_ohadii_GEM), a genome-scale metabolic model of Chlorella ohadii. It holds 3 reactions and 4 genes.

- 5-phospho-alpha-D-ribose 1-diphosphate + quinolinate + 2 H+ -> CO2 + beta-nicotinate D-ribonucleotide + diphosphate in the cytoplasm. quinolinate phosphoribosyltransferase (decarboxylating);nicotinate-nucleotide pyrophosphorylase;quinolinate phosphoribosyl transferase (decarboxylating) (EC 2.4.2.19), encoded by KAI7843930.1.
- nicotinate adenine dinucleotide + H2O + ATP + L-glutamine -> AMP + NAD+ + diphosphate + H+ + L-glutamate in the cytoplasm. glutamine-dependent NAD(+) synthetase;NAD+ synthetase, glutamine dependent;NAD synthetase (glutamine dependent);glutamine-dependent NAD synthase (EC 6.3.5.1), encoded by KAI7835944.1.
- ATP + H+ + beta-nicotinate D-ribonucleotide -> diphosphate + nicotinate adenine dinucleotide in the mitochondrion. nicotinamide mononucleotide adenylyltransferase;nicotinate mononucleotide adenylyltransferase;nicotinate nucleotide adenylyltransferase;nicotinate-mononucleotide adenylyltransferase (EC 2.7.7.18), encoded by KAI7842112.1 or KAI7842113.1.

Genes: KAI7843930.1, KAI7835944.1, KAI7842112.1, KAI7842113.1